Acetoin degradation in Thalassospira profundimaris

Class: Ketone degradation. Proteins placed by automatic annotation (unreviewed entries).

Other members. Genes: TH30_08470 (A0A367X1S5), TH25_14265 (A0A367X7S0)
